A KEGG organism pathway
Organism: Aquirufa antheringensis (Prokaryotes > Bacteria > Bacteroidota > Aquirufa)
Genes are placed on KEGG's reference pathway by orthology. The organism may not use every step.

Reactions
3-Oxo-OPC8-CoA => OPC6-CoA. OPC6-CoA + Acetyl-CoA <=> CoA + 3-Oxo-OPC8-CoA (R07891, EC 2.3.1.16). Catalysed by acetyl-CoA acyltransferase: G9X63_07525.
3-Oxo-OPC6-CoA => OPC4-CoA. OPC4-CoA + Acetyl-CoA <=> CoA + 3-Oxo-OPC6-CoA (R07895, EC 2.3.1.16). Catalysed by acetyl-CoA acyltransferase: G9X63_07525.
3-Oxo-OPC4-CoA => (+)-7-Isojasmonic acid CoA. (+)-7-Isojasmonic acid CoA + Acetyl-CoA <=> CoA + 3-Oxo-OPC4-CoA (R07899, EC 2.3.1.16). Catalysed by acetyl-CoA acyltransferase: G9X63_07525.

Name of this pathway: alpha-Linolenic acid metabolism - Aquirufa antheringensis
KEGG pathway aanh00592
Class: Metabolism > Lipid metabolism
